Selenocompound metabolism - Mycoplasmoides genitalium G37
KEGG pathway mge00450
Organism: Mycoplasmoides genitalium G37 (Prokaryotes > Bacteria > Mycoplasmatota > Mycoplasmoides)
The steps and any description are KEGG's general ones. This genome's genes are matched to them by orthology.
Class: Metabolism > Metabolism of other amino acids

Reactions:
- L-Selenocysteine => L-Alanine + Hydrogen selenide. L-Selenocysteine + Reduced acceptor <=> Hydrogen selenide + L-Alanine + Acceptor (R03599, EC 4.4.1.16). Catalysed by cysteine desulfurase / selenocysteine lyase: MG_336.
- L-Selenomethionine => Selenomethionyl-tRNA(Met). ATP + L-Selenomethionine + tRNA(Met) <=> AMP + Diphosphate + Selenomethionyl-tRNA(Met) (R04773, EC 6.1.1.10). Catalysed by methionyl-tRNA synthetase: metG (MG_021).
- Selenite => Hydrogen selenide. Hydrogen selenide + 3 NADP+ + 3 H2O <=> Selenite + 3 NADPH + 5 H+ (R03596, EC 1.8.1.9). Catalysed by thioredoxin reductase (NADPH): trxB (MG_102).
- Methylselenic acid => Methaneselenol. 2 NADPH + 2 H+ + Methylselenic acid <=> 2 NADP+ + 2 H2O + Methaneselenol (R09372, EC 1.8.1.9). Catalysed by thioredoxin reductase (NADPH): trxB.
